Pathway: beta-Alanine metabolism - Anaerobacillus isosaccharinicus
KEGG pathway aia00410
Organism: Anaerobacillus isosaccharinicus (Prokaryotes > Bacteria > Bacilli > Anaerobacillus)
The steps and any description are KEGG's general ones. This genome's genes are matched to them by orthology.
Class: Metabolism > Metabolism of other amino acids

Reactions
- Propanoyl-CoA <=> Propenoyl-CoA. Electron-transferring flavoprotein + Propanoyl-CoA <=> Reduced electron-transferring flavoprotein + Propenoyl-CoA (R04432, EC 1.3.8.1). Catalysed by butyryl-CoA dehydrogenase: AWH56_006460.
- 3-Oxopropanoate => Acetyl-CoA. 3-Oxopropanoate + CoA + NAD+ <=> Acetyl-CoA + CO2 + NADH + H+ (R00705, EC 1.2.1.18, 1.2.1.27). Catalysed by malonate-semialdehyde dehydrogenase (acetylating) / methylmalonate-semialdehyde dehydrogenase: AWH56_013095.
- 3-Oxopropanoate => Acetyl-CoA. 3-Oxopropanoate + CoA + NADP+ <=> Acetyl-CoA + CO2 + NADPH + H+ (R00706, EC 1.2.1.18). Catalysed by malonate-semialdehyde dehydrogenase (acetylating) / methylmalonate-semialdehyde dehydrogenase: AWH56_013095.
- beta-Alanine <=> 3-Oxopropanoate. beta-Alanine + 2-Oxoglutarate <=> 3-Oxopropanoate + L-Glutamate (R00908, EC 2.6.1.19). Catalysed by 4-aminobutyrate aminotransferase / (S)-3-amino-2-methylpropionate transaminase / 5-aminovalerate transaminase: gabT (AWH56_019845).
- beta-Alanine => Pantothenate. ATP + (R)-Pantoate + beta-Alanine <=> AMP + Diphosphate + Pantothenate (R02473, EC 6.3.2.1). Catalysed by pantoate--beta-alanine ligase: panC (AWH56_024720).
- L-Aspartate => beta-Alanine. L-Aspartate <=> beta-Alanine + CO2 (R00489, EC 4.1.1.11). Catalysed by aspartate 1-decarboxylase: panD (AWH56_024715).
- 3-Ureidopropionate <=> beta-Alanine. 3-Ureidopropionate + H2O <=> beta-Alanine + CO2 + Ammonia (R00905, EC 3.5.1.6). Catalysed by beta-ureidopropionase / N-carbamoyl-L-amino-acid hydrolase: AWH56_023195.
- 3-Aminopropanal => beta-Alanine. 3-Aminopropanal + NAD+ + H2O <=> beta-Alanine + NADH + H+ (R00904, EC 1.2.1.3). Catalysed by aldehyde dehydrogenase (NAD+): AWH56_013160.
- 4-Aminobutyraldehyde => 4-Aminobutanoate. 4-Aminobutyraldehyde + NAD+ + H2O <=> 4-Aminobutanoate + NADH + H+ (R02549, EC 1.2.1.3). Catalysed by aldehyde dehydrogenase (NAD+): AWH56_013160.
